One subsystem of EMBL GEMs Oceaniovalibus guishaninsula JLT2003, a genome-scale metabolic model of Oceaniovalibus guishaninsula JLT2003: 14 reactions and 1 gene.
The model file names no subsystems; reactions are grouped by the subsystem or pathway that their identifiers have in BiGG, VMH, KEGG or MetaCyc, so a group may be only a fragment of its pathway.

- CoA + C10:0-Medium-chain length Polyhydroxyalkanoate. → (R)-Hydroxydecanoyl-CoA + Medium-chain length Polyhydroxyalkanoate growing. in the cytosol. DPHAPC100, no gene assigned.
- (R)-Hydroxydecanoyl-CoA + Medium-chain length Polyhydroxyalkanoate growing. → CoA + C10:0-Medium-chain length Polyhydroxyalkanoate. in the cytosol. PHAPC100, encoded by WP_007425157.1.
- (R)-3-Hydroxydodecanoyl-CoA + Medium-chain length Polyhydroxyalkanoate growing. → CoA + C12:0-Medium-chain length Polyhydroxyalkanoate. in the cytosol. PHAPC120, encoded by WP_007425157.1.
- CoA + C12:0-Medium-chain length Polyhydroxyalkanoate. → (R)-3-Hydroxydodecanoyl-CoA + Medium-chain length Polyhydroxyalkanoate growing. in the cytosol. DPHAPC120, no gene assigned.
- (R)-Hydroxydodecanoyl-5-en-CoA + Medium-chain length Polyhydroxyalkanoate growing. → CoA + C12:1-Medium-chain length Polyhydroxyalkanoate. in the cytosol. PHAPC121, encoded by WP_007425157.1.
- CoA + C12:1-Medium-chain length Polyhydroxyalkanoate. → (R)-Hydroxydodecanoyl-5-en-CoA + Medium-chain length Polyhydroxyalkanoate growing. in the cytosol. DPHAPC121, no gene assigned.
- (R)-3-hydroxytetradecanoyl-coa + Medium-chain length Polyhydroxyalkanoate growing. → CoA + C14:0-Medium-chain length Polyhydroxyalkanoate. in the cytosol. PHAPC140, encoded by WP_007425157.1.
- CoA + C14:0-Medium-chain length Polyhydroxyalkanoate. → (R)-3-hydroxytetradecanoyl-coa + Medium-chain length Polyhydroxyalkanoate growing. in the cytosol. DPHAPC140, no gene assigned.
- (R)-3-hydroxy-cis-myristol-7-eoyl-CoA + Medium-chain length Polyhydroxyalkanoate growing. → CoA + C14:1-Medium-chain length Polyhydroxyalkanoate. in the cytosol. PHAPC141, encoded by WP_007425157.1.
- CoA + C14:1-Medium-chain length Polyhydroxyalkanoate. → (R)-3-hydroxy-cis-myristol-7-eoyl-CoA + Medium-chain length Polyhydroxyalkanoate growing. in the cytosol. DPHAPC141, no gene assigned.
- (R)-Hydroxyhexanoyl-CoA + Medium-chain length Polyhydroxyalkanoate growing. → CoA + C6:0-Medium-chain length Polyhydroxyalkanoate in the cytosol. PHAPC60, encoded by WP_007425157.1.
- CoA + C6:0-Medium-chain length Polyhydroxyalkanoate → (R)-Hydroxyhexanoyl-CoA + Medium-chain length Polyhydroxyalkanoate growing. in the cytosol. DPHAPC60, no gene assigned.
- (R)-Hydroxyoctanoyl-CoA + Medium-chain length Polyhydroxyalkanoate growing. → CoA + C8:0-Medium-chain length Polyhydroxyalkanoate. in the cytosol. PHAPC80, encoded by WP_007425157.1.
- CoA + C8:0-Medium-chain length Polyhydroxyalkanoate. → (R)-Hydroxyoctanoyl-CoA + Medium-chain length Polyhydroxyalkanoate growing. in the cytosol. DPHAPC80, no gene assigned.

Subsystem: PHAs Metabolism